D-ribose degradation in Amycolatopsis xylanica

Class: Carbohydrate metabolism. Proteins placed by automatic annotation (unreviewed entries).

Sub-pathway: D-ribose 5-phosphate from beta-D-ribopyranose
Step 2 of 2: ribokinase (EC 2.7.1.15). Genes: rbsK (SAMN05421504_1021000, A0A1H3APM5)
  D-ribose + ATP = D-ribose 5-phosphate + ADP + H(+) [RHEA:13697]
